A KEGG organism pathway
Organism: Anolis carolinensis (green anole) (Eukaryotes > Animals > Reptiles > Squamata)
Projected from a reference pathway through KEGG orthologs, so not all of it need apply to this organism.

[Interactions and regulation (reference wiring, genes placed by orthology)]
- Key: -> activation, -| inhibition, => induced expression, =| repressed expression, --- binding, -+- dissociation, ..> indirect effect, -/- lost interaction, ... state change.
- cubn --- amn
- Cyanocobalamin/Methylcobalamin/Cobamide coenzyme --- the complex of cblif + cubn
- cblif --- Cyanocobalamin/Methylcobalamin/Cobamide coenzyme
- cblif -+- Cyanocobalamin/Methylcobalamin/Cobamide coenzyme
- Cyanocobalamin/Methylcobalamin/Cobamide coenzyme --- mmachc
- tcn2 --- Cyanocobalamin/Methylcobalamin/Cobamide coenzyme
- Retinol --- rbp2

[Genes]
- lrat (100552136): lecithin retinol acyltransferase (phosphatidylcholine--retinol O-acyltransferase) [K00678; EC 2.3.1.135]
- btd (100556978): biotinidase [K01435; EC 3.5.1.12]
- abcc1 (100559502): ATP-binding cassette, subfamily C (CFTR/MRP), member 1 [K05665; EC 7.6.2.3]
- abcd4 (100554658): ATP binding cassette subfamily D member 4 [K05678; EC 7.6.2.8]
- 100556939: apolipoprotein A-IV [K08760]
- apoe (100563637): apolipoprotein A-IV [K08760]
- scarb1 (100557505): scavenger receptor class B member 1 [K13885]
- slc5a6 (100565212): solute carrier family 5 (sodium-dependent multivitamin transporter), member 6 [K14386]
- apob (100559232): apolipoprotein B [K14462]
- 100551729: putative N-acetylated-alpha-linked acidic dipeptidase [K14592; EC 3.4.17.21]
- slc19a1 (100562129): solute carrier family 19 (folate transporter), member 1 [K14609]
- slc19a3 (100564114): solute carrier family 19 (thiamine transporter), member 2/3 [K14610]
- slc19a2 (100566024): solute carrier family 19 (thiamine transporter), member 2/3 [K14610]
- slc23a1 (100556489): solute carrier family 23 (nucleobase transporter), member 1 [K14611]
- 100563862: solute carrier family 23 (nucleobase transporter), member 1 [K14611]
- slc46a1 (100564942): MFS transporter, PCFT/HCP family, solute carrier family 46 (folate transporter), member 1 [K14613]
- cblif (100563706): gastric intrinsic factor [K14615]
- cubn (100554300): cubilin [K14616]
- lmbrd1 (100566663): LMBR1 domain containing 1 [K14617]
- mmachc (100552851): cyanocobalamin reductase (cyanide-eliminating) / alkylcobalamin dealkylase [K14618; EC 1.16.1.6, 2.5.1.151]
- tcn2 (100552218): transcobalamin-2 [K14619]
- 100554398: riboflavin transporter 2 [K14620]
- slc52a3 (100560536): riboflavin transporter 2 [K14620]
- plb1 (100563592): phospholipase B1, membrane-associated [K14621; EC 3.1.1.4, 3.1.1.5]
- 103283043: phospholipase B1, membrane-associated [K14621; EC 3.1.1.4, 3.1.1.5]
- rbp2 (100566864): retinol binding protein 2 [K14622]
- amn (100557436): amnion associated transmembrane protein [K18259]

The pathway described above: Vitamin digestion and absorption - Anolis carolinensis (green anole)
KEGG pathway acs04977
Class: Organismal Systems > Digestive system
